# Alanine, aspartate and glutamate metabolism - Leminorella grimontii
KEGG pathway lgb00250
Organism: Leminorella grimontii (Prokaryotes > Bacteria > Enterobacteria > Leminorella)
The steps and any description are KEGG's general ones. This genome's genes are matched to them by orthology.
Only part of this genome's gene assignments is listed here.
Class: Metabolism > Amino acid metabolism

Reactions:
  Succinate semialdehyde => Succinate. Succinate semialdehyde + NAD+ + H2O <=> Succinate + NADH + H+ (R00713, EC 1.2.1.16). Catalysed by succinate-semialdehyde dehydrogenase / glutarate-semialdehyde dehydrogenase: V8L73_18340.
  Succinate semialdehyde => Succinate. Succinate semialdehyde + NADP+ + H2O <=> Succinate + NADPH + H+ (R00714, EC 1.2.1.16, 1.2.1.79). Catalysed by succinate-semialdehyde dehydrogenase / glutarate-semialdehyde dehydrogenase: V8L73_18340.
  L-Glutamate <=> Ammonia + 2-Oxoglutarate. L-Glutamate + NADP+ + H2O <=> 2-Oxoglutarate + Ammonia + NADPH + H+ (R00248, EC 1.4.1.13, 1.4.1.4). Catalysed by glutamate dehydrogenase (NADP+): gdhA (V8L73_01485); glutamate synthase (NADPH) large chain: gltB (V8L73_15150).
  L-Glutamine + 2-Oxoglutarate => L-Glutamate. 2 L-Glutamate + NADP+ <=> L-Glutamine + 2-Oxoglutarate + NADPH + H+ (R00114, EC 1.4.1.13). Catalysed by glutamate synthase (NADPH) large chain: gltB.
  L-Glutamate => L-Glutamine. ATP + L-Glutamate + Ammonia <=> ADP + Orthophosphate + L-Glutamine (R00253, EC 6.3.1.2). Catalysed by glutamine synthetase: glnA (V8L73_00375).
  L-Glutamine => Ammonia + L-Glutamate. L-Glutamine + H2O <=> L-Glutamate + Ammonia (R00256, EC 6.3.5.5). Catalysed by carbamoyl-phosphate synthase large subunit: carB (V8L73_14085); carbamoyl-phosphate synthase small subunit: carA (V8L73_14090).
  L-Glutamine => Carbamoyl phosphate. 2 ATP + L-Glutamine + HCO3- + H2O <=> 2 ADP + Orthophosphate + L-Glutamate + Carbamoyl phosphate (R00575, EC 6.3.5.5). Catalysed by carbamoyl-phosphate synthase large subunit: carB; carbamoyl-phosphate synthase small subunit: carA.
  L-Glutamine => D-Glucosamine 6-phosphate. L-Glutamine + D-Fructose 6-phosphate <=> L-Glutamate + D-Glucosamine 6-phosphate (R00768, EC 2.6.1.16). Catalysed by glutamine---fructose-6-phosphate transaminase (isomerizing): glmS (V8L73_19290).
  L-Glutamine => 5-Phosphoribosylamine. 5-Phosphoribosylamine + Diphosphate + L-Glutamate <=> L-Glutamine + 5-Phospho-alpha-D-ribose 1-diphosphate + H2O (R01072, EC 2.4.2.14). Catalysed by amidophosphoribosyltransferase: purF (V8L73_12420).
  L-Aspartate => L-Asparagine. ATP + L-Aspartate + Ammonia <=> AMP + Diphosphate + L-Asparagine (R00483, EC 6.3.1.1). Catalysed by aspartate--ammonia ligase: asnA (V8L73_19175).
  L-Aspartate => Fumarate. L-Aspartate <=> Fumarate + Ammonia (R00490, EC 4.3.1.1). Catalysed by aspartate ammonia-lyase: aspA (V8L73_16965).
  L-Aspartate <=> L-Asparagine. ATP + L-Aspartate + L-Glutamine + H2O <=> AMP + Diphosphate + L-Asparagine + L-Glutamate (R00578, EC 6.3.5.4). Catalysed by asparagine synthase (glutamine-hydrolysing): asnB (V8L73_11950).
  N6-(1,2-Dicarboxyethyl)-AMP => Fumarate. N6-(1,2-Dicarboxyethyl)-AMP <=> Fumarate + AMP (R01083, EC 4.3.2.2). Catalysed by adenylosuccinate lyase: purB (V8L73_08210).
  L-Aspartate => N-(L-Arginino)succinate. ATP + L-Citrulline + L-Aspartate <=> AMP + Diphosphate + N-(L-Arginino)succinate (R01954, EC 6.3.4.5). Catalysed by argininosuccinate synthase: argG (V8L73_18045).
  N-(L-Arginino)succinate => Fumarate. N-(L-Arginino)succinate <=> Fumarate + L-Arginine (R01086, EC 4.3.2.1). Catalysed by argininosuccinate lyase: argH (V8L73_01120).
